29 > 5 > 4 > 7
Solanum tuberosum, MapMan bin assignment (Mercator4 v7, UniTato)

Identifier: 29.5.4.7
Parent bin: Plant organogenesis > flower formation > floral meristem identity

Genes assigned to this bin (6):
Soltu.DM.01G032720, Soltu.DM.02G030590, Soltu.DM.03G028980, Soltu.DM.04G000310, Soltu.DM.05G001060, Soltu.DM.05G012070
